Vang01g14420 targets
Vigna angularis, PlantRegMap

Method: promoter scan with the factor's binding motif, no further support

Genes with the motif in their promoter (234):
Vang1266s00010, Vang0176s00250, Vang06g04380, Vang0190s00010, Vang0345s00010, Vang0286s00090, Vang08g00570, Vang0148s00010, Vang03g05400, Vang0002ss00960, Vang04g05890, Vang03g15670, Vang0200s00150, Vang01g18980, Vang05g10390, Vang0633s00030, Vang0703s00040, Vang1263s00010, Vang10g02860, Vang03g00180, Vang0017s00660, Vang06g18870, Vang02g11410, Vang0064ss00080, Vang0062ss00680,
Vang0997s00030, Vang01g16430, Vang05g08930, Vang0109s00470, Vang09g00420, Vang04g10230, Vang0738s00050, Vang10g00560, Vang0291s00060, Vang0183s00140, Vang08g00170, Vang0022ss01070, Vang0156s00520, Vang02g12260, Vang0112s00440, Vang05g05100, Vang0387s00150, Vang04g12000, Vang0041s00450, Vang0576s00030, Vang0845s00030, Vang04g11620, Vang03g09100, Vang02g06630, Vang0033ss00640,
Vang02g11660, Vang06g15630, Vang11g13630, Vang0997s00010, Vang03g13270, Vang0172s00050, Vang02g12150, Vang0490s00090, Vang10g04040, Vang0361s00050, Vang03g03650, Vang0564s00020, Vang04g14420, Vang03g10840, Vang01g05450, Vang10g05930, Vang0145s00150, Vang03g13500, Vang06g11370, Vang11g03360, Vang0881s00010, Vang05g08000, Vang0162s00150, Vang0304s00180, Vang01g08780,
Vang06g05290, Vang01g02120, Vang0155s00380, Vang0010ss00340, Vang0051s00240, Vang0076s00550, Vang04g12570, Vang10g02200, Vang0156s00560, Vang11g17510, Vang06g11740, Vang05g07750, Vang11g14720, Vang0148s00120, Vang0733s00020, Vang02g15170, Vang02g11850, Vang01g01290, Vang03g11420, Vang01g10590, Vang0544s00070, Vang06g04360, Vang0668s00020, Vang06g04290, Vang06g13390,
Vang11g00170, Vang02g12250, Vang05g07700, Vang09g05660, Vang0372s00090, Vang0530s00060, Vang11g07710, Vang0217s00280, Vang10g01140, Vang09g08600, Vang0412s00020, Vang0013ss01220, Vang06g23530, Vang06g11050, Vang06g22790, Vang0022ss02270, Vang11g12070, Vang0134s00500, Vang0459s00030, Vang06g11400, Vang06g04430, Vang0041s00520, Vang0021ss00570, Vang0372s00080, Vang06g24140,
Vang11g16800, Vang0370s00050, Vang0076s00150, Vang06g08900, Vang01g10510, Vang0378s00180, Vang0438s00050, Vang0033ss01740, Vang03g16370, Vang0203s00190, Vang08g01790, Vang0569s00090, Vang0090s00320, Vang0697s00060, Vang06g20000, Vang0248s00090, Vang09g00970, Vang09g05480, Vang0064ss00630, Vang01g19110, Vang01g07450, Vang03g07230, Vang0408s00120, Vang06g12720, Vang08g05990,
Vang0011ss00020, Vang1199s00010, Vang11g02120, Vang0038s00550, Vang02g08880, Vang06g23620, Vang01g17960, Vang05g09740, Vang01g05430, Vang0066ss00170, Vang0176s00200, Vang0286s00050, Vang04g14140, Vang04g14470, Vang07g06920, Vang04g09780, Vang09g03680, Vang06g05640, Vang02g03430, Vang11g18310, Vang06g22430, Vang0771s00020, Vang01g06300, Vang0530s00010, Vang09g03570,
Vang0022ss02280, Vang02g11130, Vang1575s00010, Vang06g01000, Vang01g06760, Vang0032ss00650, Vang03g02420, Vang0191s00190, Vang0530s00030, Vang0189s00110, Vang09g08260, Vang06g11120, Vang06g22990, Vang0045ss00870, Vang06g06080, Vang0260s00110, Vang0155s00220, Vang04g05260, Vang06g01120, Vang02g11730, Vang0337s00140, Vang0326s00040, Vang07g00560, Vang0022ss04170, Vang01g09920,
Vang01g08890, Vang01g14370, Vang05g08900, Vang0039ss00320, Vang0477s00050, Vang0155s00100, Vang11g18530, Vang02g03030, Vang10g00920, Vang0112s00100, Vang02g07970, Vang0766s00030, Vang05g06040, Vang03g17090, Vang05g09170, Vang0022ss03680, Vang06g14300, Vang11g16420, Vang06g23650, Vang10g07220, Vang06g06870, Vang0652s00040, Vang02g12120, Vang0295s00120, Vang08g05630,
Vang0057ss01570, Vang08g01740, Vang06g00560, Vang09g08220, Vang08g04800, Vang04g04020, Vang0114s00270, Vang0615s00070, Vang1569s00010
